Aminobenzoate degradation - Acinetobacter calcoaceticus
KEGG pathway acal00627
Organism: Acinetobacter calcoaceticus (Prokaryotes > Bacteria > other Gammaproteobacteria > Acinetobacter)
Derived from the reference map by orthology, which does not show that the pathway is active here.
Class: Metabolism > Xenobiotics biodegradation and metabolism

Anthranilate degradation, anthranilate => catechol (module M00637, complete in this genome)
Step 1: Anthranilate => Catechol. Anthranilate + Oxygen + NADH + H+ <=> Catechol + Ammonia + CO2 + NAD+ (R00823, EC 1.14.12.1). Catalysed by anthranilate 1,2-dioxygenase (deaminating, decarboxylating) large subunit: BUM88_09475; anthranilate 1,2-dioxygenase (deaminating, decarboxylating) small subunit: BUM88_09470; anthranilate 1,2-dioxygenase reductase component: antC (BUM88_09465). Alternatively: Anthranilate + Oxygen + NADPH + H+ <=> Catechol + Ammonia + CO2 + NADP+ (R00825, EC 1.14.12.1). Catalysed by anthranilate 1,2-dioxygenase (deaminating, decarboxylating) large subunit: BUM88_09475; anthranilate 1,2-dioxygenase (deaminating, decarboxylating) small subunit: BUM88_09470; anthranilate 1,2-dioxygenase reductase component: antC.

Further reactions
4-Hydroxy-3-methoxy-benzaldehyde => Vanillate. 4-Hydroxy-3-methoxy-benzaldehyde + NAD+ + H2O <=> Vanillate + NADH + H+ (R05699, EC 1.2.1.67). Catalysed by vanillin dehydrogenase: BUM88_05405.
Vanillate => 3,4-Dihydroxybenzoate. Vanillate + Oxygen + NADH + H+ <=> 3,4-Dihydroxybenzoate + NAD+ + H2O + Formaldehyde (R05274, EC 1.14.13.82). Catalysed by vanillate monooxygenase: BUM88_05435; vanillate monooxygenase ferredoxin subunit: BUM88_05430.
Crotonoyl-CoA => (S)-3-Hydroxybutanoyl-CoA. (S)-3-Hydroxybutanoyl-CoA <=> Crotonoyl-CoA + H2O (R03026, EC 4.2.1.17). Catalysed by enoyl-CoA hydratase: BUM88_06205, BUM88_00505, BUM88_07085.
Thiobenzamide => Thiobenzamide S-oxide. Thiobenzamide + Oxygen + NADPH + H+ <=> Thiobenzamide S-oxide + NADP+ + H2O (R07836, EC 1.14.13.-). Catalysed by monooxygenase: BUM88_17245.
Thiobenzamide S-oxide => Thiobenzamide S,S-dioxide. Thiobenzamide S-oxide + NADPH + H+ + Oxygen <=> Thiobenzamide S,S-dioxide + NADP+ + H2O (R07837, EC 1.14.13.-). Catalysed by monooxygenase: BUM88_17245.
Benzamide => Benzoate. Benzamide + H2O <=> Benzoate + Ammonia (R05590, EC 3.5.1.4). Catalysed by amidase: BUM88_10710, BUM88_06950.

Modules complete in this genome
Anthranilate degradation, anthranilate => catechol (M00637)
